Organism: Polytolypa hystricis UAMH7299. Proteins placed by automatic annotation (unreviewed entries).

Sub-pathway: prephenate from chorismate
Step 1 of 1: chorismate mutase (EC 5.4.99.5). Genes: AJ80_05197 (A0A2B7Y6K4)
  chorismate = prephenate [RHEA:13897]

Pathway: prephenate biosynthesis (metabolic intermediate biosynthesis) in Polytolypa hystricis UAMH7299.
